Phospholipid metabolism in Marinithermus hydrothermalis DSM 14884

Class: Lipid metabolism. Proteins placed by automatic annotation (unreviewed entries).

Member: acyl phosphate:glycerol-3-phosphate acyltransferase (EC 2.3.1.275). Genes: plsY (Marky_1001, F2NLC5), plsY (Marky_0100, F2NLN3), plsY (Marky_1761, F2NPJ5)
  an acyl phosphate + sn-glycerol 3-phosphate = a 1-acyl-sn-glycero-3-phosphate + phosphate [RHEA:34075]
Member: phosphate acyltransferase (EC 2.3.1.274). Genes: plsX (Marky_0414, F2NKX7)
  a fatty acyl-[ACP] + phosphate = an acyl phosphate + holo-[ACP] [RHEA:42292]
